Organism: Phyllostachys edulis
Source: MapMan bin assignment (PLAZA 5.0)

Genes assigned to this bin (1):
- PH02Gene06830

MapMan bin: Photosynthesis > photophosphorylation > chlororespiration > NADH dehydrogenase-like (NDH) complex > subcomplex A > component NdhO
Identifier: 1.1.8.1.2.8
Parent bin: Photosynthesis > photophosphorylation > chlororespiration > NADH dehydrogenase-like (NDH) complex > subcomplex A
